Tricarboxylic acid cycle in Candidatus Aquarickettsia rohweri

Class: Carbohydrate metabolism. Proteins placed by automatic annotation (unreviewed entries).

Sub-pathway: isocitrate from oxaloacetate
Step 1 of 2: citrate synthase (unknown stereospecificity) (EC 2.3.3.16); citrate (Si)-synthase (EC 2.3.3.1). Genes: EIC27_04340 (A0A429XHM6)
  oxaloacetate + acetyl-CoA + H2O = citrate + CoA + H(+) [RHEA:16845]
Step 2 of 2: aconitate hydratase (EC 4.2.1.3); 2-methylisocitrate dehydratase (EC 4.2.1.99). Genes: acnA (EIC27_04505, A0A429XH84)
  citrate = D-threo-isocitrate [RHEA:10336]
  (2S,3R)-3-hydroxybutane-1,2,3-tricarboxylate = 2-methyl-cis-aconitate + H2O [RHEA:17941]

Sub-pathway: succinate from succinyl-CoA (ligase route)
Step 1 of 1: succinate--CoA ligase (ADP-forming) (EC 6.2.1.5); succinate--CoA ligase (GDP-forming) (EC 6.2.1.4). Genes: sucD (EIC27_01255, A0A429XT96)
  succinate + ATP + CoA = succinyl-CoA + ADP + phosphate [RHEA:17661]
  GTP + succinate + CoA = succinyl-CoA + GDP + phosphate [RHEA:22120]
Step 1 of 1: succinate--CoA ligase (ADP-forming) (EC 6.2.1.5); succinate--CoA ligase (GDP-forming) (EC 6.2.1.4); malate--CoA ligase (EC 6.2.1.9). Genes: sucC (EIC27_01260, A0A3S0FT41)
  succinate + ATP + CoA = succinyl-CoA + ADP + phosphate [RHEA:17661]
  GTP + succinate + CoA = succinyl-CoA + GDP + phosphate [RHEA:22120]
  (S)-malate + ATP + CoA = (S)-malyl-CoA + ADP + phosphate [RHEA:26193]

Sub-pathway: fumarate from succinate (eukaryal route)
Step 1 of 1: succinate dehydrogenase (EC 1.3.5.1). Genes: EIC27_01135 (A0A3R9XZ50), EIC27_01310 (A0A3S0AC31)
  a quinone + succinate = fumarate + a quinol [RHEA:40523]

Sub-pathway: (S)-malate from fumarate
Step 1 of 1: fumarate hydratase (EC 4.2.1.2). Genes: fumC (EIC27_02580, A0A3S0AA57)
  (S)-malate = fumarate + H2O [RHEA:12460]

Not placed at a step:
Other members. Genes: sdhD (EIC27_01305, A0A429XT21), sdhC (EIC27_01300, A0A429XT39)
